EMBL GEMs Desulfosporosinus meridiei DSM 13257, a genome-scale metabolic model of Desulfosporosinus meridiei DSM 13257: subsystems with one or two reactions
The model file names no subsystems; reactions are grouped by the subsystem or pathway that their identifiers have in BiGG, VMH, KEGG or MetaCyc, so a group may be only a fragment of its pathway.

Benzoate degradation
1. 3-oxoadipyl-CoA thiolase, EC 2.3.1.174
   CoA + 3-Oxoadipyl-CoA => Acetyl-CoA + Succinyl-CoA  (cytosol)
   Genes: WP_014901810.1 or WP_014903820.1 or WP_014903863.1

Tyrosine metabolism
1. 5 carboxymethyl 2 hydroxymuconate delta isomerase, EC 5.3.3.10
   5-Carboxymethyl-2-hydroxymuconate => 5-Carboxy-2-oxohept-3-enedioate  (cytosol)
2. 2-hydroxyhepta-2,4-diene-1,7-dioate isomerase
   2-Hydroxyhepta-2-4-dienedioate <=> 2-Oxohept-3-ene-1,7-dioate  (cytosol)
   Genes: WP_014903507.1 or WP_014903947.1

Aminosugars metabolism
1. Phosphoacetylglucosamine mutase, EC 5.4.2.3
   N-Acetyl-D-glucosamine 6-phosphate <=> N-Acetyl-D-glucosamine 1-phosphate  (cytosol)

Nucleotides
1. Adenylate kinase (d form)
   DAMP + DATP <=> 2 DADP  (cytosol)
   Genes: WP_014901254.1
2. Sulfate adenylyltransferase, EC 2.7.7.4
   ATP + H+ + Sulfate => Adenosine 5'-phosphosulfate + Diphosphate  (cytosol)
   Genes: WP_014902578.1

Thiamine metabolism
1. 4 amino 5 hydroxymethyl 2 methylpyrimidine synthetase
   5-amino-1-(5-phospho-D-ribosyl)imidazole + 2 H+ => 4-Amino-5-hydroxymethyl-2-methylpyrimidine + Glycolaldehyde + Phosphate  (cytosol)
   Genes: WP_014902687.1 or WP_014904236.1

IMP Biosynthesis
1. Phosphoribosylaminoimidazole carboxylase, EC 4.1.1.21
   5-amino-1-(5-phospho-D-ribosyl)imidazole + CO2 <=> 5-amino-1-(5-phospho-D-ribosyl)imidazole-4-carboxylate + H+  (cytosol)
   Genes: WP_014901686.1

Glycerolipid metabolism
1. Alcohol dehydrogenase  glycerol  NADP, EC 1.1.1.72
   D-Glyceraldehyde + H+ + NADPH => Glycerol + NADP+  (cytosol)
   Genes: WP_014903112.1
2. D-Glyceraldehyde dehydrogenase, EC 1.2.1.3
   D-Glyceraldehyde + H2O + NAD+ => (R)-Glycerate + 2 H+ + NADH  (cytosol)
   Genes: WP_014903651.1

Tryptophan metabolism
1. Aldehyde dehydrogenase (indole-3-acetaldehyde, NAD), EC 1.2.1.3
   H2O + NAD+ + Indole 3 acetaldehyde => 2 H+ + NADH + Indole 3 acetate  (cytosol)
2. Tryptophan transaminase, EC 2.6.1.27
   2-Oxoglutarate + L-Tryptophan <=> L-Glutamate + Indolepyruvate  (cytosol)
   Genes: WP_014901745.1 or WP_014903467.1 or WP_014903689.1 or WP_014904299.1 or WP_014904384.1 or WP_014904385.1

Purine metabolism
1. Allantoin transport in via proton symport
   Allantoin [extracellular space] + H+ [extracellular space] <=> Allantoin [cytosol] + H+ [cytosol]
   Genes: WP_014902981.1
2. Nucleoside diphosphate kinase  ATPIDP, EC 2.7.4.6
   ATP + IDP => ADP + ITP  (cytosol)
   Genes: WP_014901106.1

Phenylalanine, tyrosine and tryptophan biosynthesis
1. Anthranilate synthase 2, EC 4.1.3.27
   Chorismate + Ammonium => Anthranilate + H+ + H2O + Pyruvate  (cytosol)
   Genes: WP_014902391.1 and WP_014902392.1

Alternate Carbon and Nitrogen source, Amines and Polyamines Metabolism
1. Betaine-aldehyde dehydrogenase, EC 1.2.1.8
   Betaine aldehyde + H2O + NADP+ => Glycine betaine + 2 H+ + NADPH  (cytosol)
2. CHOLINE-SULFATASE-RXN, EC 3.1.6.6
   H2O + Choline sulfate => Choline + H+ + Sulfate  (cytosol)
   Genes: WP_014902628.1

Cellulose Metabolism
1. Cellobiose phosphorylase, EC 2.4.1.20
   Phosphate + Cellobiose <=> D-Glucose 1-phosphate + D-Glucose  (cytosol)
   Genes: WP_014903415.1

Other Amino Acid Metabolism
1. Choline dehydrogenase, EC 1.1.1.1
   Choline + NAD+ => Betaine aldehyde + H+ + NADH  (cytosol)
   Genes: WP_014903282.1

Aromatic Compound degradation
1. P-cresol transport vis diffusion (extra-organism to periplasm)
   P-Cresol [periplasm] <=> P-Cresol [extracellular space]
2. P-cresol methylhydroxylase (membrane bound, enzyme)
   H2O + P-Cresol + 2 Periplasmic cytochromes c type oxidized => 2 H+ + 4-Hydroxy-benzyl alcohol + 2 Periplasmic cytochromes c type - reduced  (periplasm)

cyanophycin metabolism
1. Cyanophycinase
   2 H2O + Cyanophycin (multi-Larginyl-poli [L--aspartic acid]) polimer (n+2) => L-Arginine + L-Aspartate + Cyanophycin (multi-Larginyl-poli [L--aspartic acid]) polimer (n)  (cytosol)
   Genes: WP_014901081.1
2. Cyanophycin sinthetase
   L-Arginine + L-Aspartate + 2 ATP + Cyanophycin (multi-Larginyl-poli [L--aspartic acid]) polimer (n) => 2 ADP + 2 H+ + 2 Phosphate + Cyanophycin (multi-Larginyl-poli [L--aspartic acid]) polimer (n+2)  (cytosol)
   Genes: WP_014901082.1

Membrane bioenergetics
1. Menaquinol oxidase  71 protons
   2 H+ [cytosol] + 0.5 O2 [cytosol] + Menaquinol 7 [cytosol] => H2O [cytosol] + 2 H+ [extracellular space] + Menaquinone 7 [cytosol]
   Genes: WP_014902644.1 and WP_014902645.1

Secondary transporters
1. 2-dehydro-3-deoxy-D-gluconate transport via proton symport, reversible
   2-Dehydro-3-deoxy-D-gluconate [extracellular space] + H+ [extracellular space] <=> 2-Dehydro-3-deoxy-D-gluconate [cytosol] + H+ [cytosol]
2. D sorbitol transport in via proton symport
   H+ [extracellular space] + D-Sorbitol [extracellular space] => H+ [cytosol] + D-Sorbitol [cytosol]
   Genes: WP_014904242.1

Methane metabolism
1. Formate dehydrogenase, EC 1.2.1.2
   Formate + NAD+ => CO2 + NADH  (cytosol)
   Genes: WP_014901668.1 and WP_014901751.1

Glycine, serine and threonine metabolism
1. Glycine-cleavage complex, EC 1.4.4.2
   Glycine + H+ + Lipoylprotein => CO2 + S Aminomethyldihydrolipoylprotein  (cytosol)
   Genes: WP_014902792.1 and WP_014904567.1 and WP_014904568.1 and WP_014904604.1
2. Dihydrolipoamide dehydrogenase
   NAD+ + Dihydrolipoyl carrier protein LarG => H+ + NADH + Lipoyl carrier protein LarG  (cytosol)
   Genes: WP_014902792.1 and WP_014902796.1

One carbon pool by folate
1. Glycine cleavage complex, EC 2.1.2.10
   5,6,7,8-Tetrahydrofolate + S Aminomethyldihydrolipoylprotein => 5,10-Methylenetetrahydrofolate + Ammonium + Dihydrolipolprotein  (cytosol)
   Genes: WP_014904570.1

Galactose metabolism
1. Beta-glucuronidase (tryptophanyl)
   H2O + Tryptophanyl-beta-D-glucuronide => D-Glucuronate + H+ + L-Tryptophan  (cytosol)
   Genes: WP_014904608.1
2. Glucuronosyltransferase (tryptophanyl)
   L-Tryptophan + UDP-D-glucuronate <=> UDP + Tryptophanyl-beta-D-glucuronide  (cytosol)

Glutamate metabolism
1. Glutamine synthetase, EC 6.3.1.2
   ATP + L-Glutamate + Ammonium => ADP + L-Glutamine + H+ + Phosphate  (cytosol)
   Genes: WP_014901834.1 or WP_014902524.1
2. Glutamate synthase (NADPH), EC 1.4.1.13
   2-Oxoglutarate + L-Glutamine + H+ + NADPH => 2 L-Glutamate + NADP+  (cytosol)
   Genes: (WP_014901340.1 and WP_014904942.1) or (WP_014901827.1 and WP_014901828.1) or (WP_014902217.1 and WP_014904942.1)

Glyoxylate Metabolism
1. Glycerate kinase, EC 2.7.1.31
   ATP + (R)-Glycerate => 3-Phospho-D-glycerate + ADP + H+  (cytosol)
   Genes: WP_014903553.1

Calvin cycle/Pentose phosphate pathway
1. Glyoxalase I; Ni-dependent, EC 4.4.1.5
   (R)-S-Lactoylglutathione <=> Reduced glutathione + Methylglyoxal  (cytosol)
   Genes: WP_014902834.1

Glutathione metabolism
1. Glutathione peridoxase, EC 1.11.1.9
   2 Reduced glutathione + Hydrogen peroxide => Oxidized glutathione + 2 H2O  (cytosol)
   Genes: WP_014901616.1

Nitrite metabolism
1. Hydroxylamine reductase, EC 1.7.99.1
   2 H+ + NADH + Hydroxylamine => H2O + NAD+ + Ammonium  (cytosol)
   Genes: WP_014902928.1 or WP_042334701.1

Fatty acid elongation
1. B-ketoacyl synthetase (palmitate, n-C16:0), EC 2.3.1.85
   Acetyl-CoA + 20 H+ + 7 Malonyl-CoA + 14 NADPH => 7 CO2 + 8 CoA + 6 H2O + Hexadecanoate (n-C16:0) + 14 NADP+  (cytosol)
   Genes: WP_014904487.1 and WP_014904493.1

Anaplerotic Pathway
1. Lactate dehydrogenase
   Menaquinol 8 + 2 Pyruvate + Dihydrolipoyl carrier protein LarG <=> 2 D-Lactate + Menaquinone 8 + Lipoyl carrier protein LarG  (cytosol)
   Genes: WP_014901739.1 and WP_014901740.1 and WP_014902792.1

Nicotinate and nicotinamide metabolism
1. NAPRTase, EC 2.4.2.11
   H+ + Nicotinate + 5-Phospho-alpha-D-ribose 1-diphosphate => Nicotinate D-ribonucleotide + Diphosphate  (cytosol)
   Genes: WP_014901282.1

Biomass and maintenance functions
1. Nucleoside-triphosphatase (ATP), EC 3.6.4.9
   ATP + H2O => ADP + H+ + Phosphate  (cytosol)
   Genes: WP_014901105.1 or WP_014904514.1 or WP_014904742.1
2. ATP maintenance requirement, EC 3.6.1.15, 3.6.1.3, 3.6.1.5
   ATP + H2O => ADP + H+ + Phosphate  (cytosol)
   Genes: none (spontaneous)

Nitrate Reduction Pathway
1. Nitrite Reductase (hydroxylamine forming)
   5 H+ + Nitrite + 2 Ferredoxin (reduced form 4:2) => H2O + 2 Ferredoxin (oxidized form 4:2) + Hydroxylamine  (cytosol)

Photorespiration/Glyoxylate Degredation
1. Oxalate decarboxylase, EC 4.1.1.2
   H+ + Oxalate => CO2 + Formate  (cytosol)
   Genes: WP_014903972.1

Aromatic Acid Breakdown
1. Phenylacetic acid transport via outer membrane porin
   Phenylacetic acid [extracellular space] <=> Phenylacetic acid [periplasm]
   Genes: WP_014904844.1

TCA cycle
1. Pyruvate carboxylase, EC 6.4.1.1
   ATP + Bicarbonate + Pyruvate => ADP + H+ + Oxaloacetate + Phosphate  (cytosol)
   Genes: WP_014904018.1
2. Pyruvate dehydrogenase (dihydrolipoamide dehydrogenase) reversible, EC 1.8.1.4
   NAD+ + Dihydrolipoamide => H+ + NADH + Lipoamide  (cytosol)
   Genes: WP_014902796.1 or WP_014904604.1

Gluconeogenesis
1. Pyruvate dehydrogenase (lipoamide), EC 1.2.4.1
   H+ + Pyruvate + Lipoamide => CO2 + S-Acetyldihydrolipoamide  (cytosol)
2. Pyruvate dehydrogenase (dihydrolipoamide) reversible, EC 2.3.1.12
   CoA + S-Acetyldihydrolipoamide <=> Acetyl-CoA + Dihydrolipoamide  (cytosol)

Fatty Acid Metabolism
1. PLIPA1E160, EC 3.1.1.32
   H2O + Phosphatidylethanolamine (dihexadecanoyl, n-C16:0) => 2-Acyl-sn-glycero-3-phosphoethanolamine (n-C16:0) + H+ + Hexadecanoate (n-C16:0)  (cytosol)
2. PLIPA1E180, EC 3.1.1.32
   H2O + Phosphatidylethanolamine (dioctadecanoyl, n-C18:0) => 2-Acyl-sn-glycero-3-phosphoethanolamine (n-C18:0) + H+ + Octadecanoate (n-C18:0)  (cytosol)

Nucleotides and nucleic acids
1. Phosphoribosylaminoimidazole synthetase, EC 6.3.3.1
   ATP + 2-(Formamido)-N1-(5-phospho-D-ribosyl)acetamidine => ADP + 5-amino-1-(5-phospho-D-ribosyl)imidazole + H+ + Phosphate  (cytosol)
   Genes: WP_014901690.1
2. Uricase, EC 1.7.3.3
   2 H2O + O2 + Urate => Allantoin + CO2 + Hydrogen peroxide  (cytosol)

Redox Metabolism
1. Peroxidase (multiple substrates), EC 1.11.1.7
   Hydrogen peroxide + Methanol => Formaldehyde + 2 H2O  (cytosol)
   Genes: WP_014903771.1

Raffinose Metabolism
1. Raffinose hydrolyzing enzyme, EC 3.2.1.26
   H2O + Raffinose => D-Fructose + Melibiose  (cytosol)
   Genes: WP_014902354.1

Glycogen and sucrose metabolism
1. Sucrose phosphate synthase, EC 2.4.1.14
   D-Fructose 6-phosphate + UDPglucose => H+ + Sucrose 6-phosphate + UDP  (cytosol)
   Genes: WP_014901331.1

Alanine, aspartate and glutamate metabolism
1. Serine-pyruvate aminotransferase, EC 2.6.1.51
   Pyruvate + L-Serine <=> L-Alanine + Hydroxypyruvate  (cytosol)
   Genes: WP_014901789.1

SUC transport
1. Sucrose transport in via ABC transport
   ATP [cytosol] + H2O [cytosol] + Sucrose [extracellular space] => ADP [cytosol] + H+ [cytosol] + Phosphate [cytosol] + Sucrose [cytosol]

Lipopolysaccharide biosynthesis
1. DTDP-4-dehydrorhamnose reductase, EC 1.1.1.133
   DTDP-L-rhamnose + NADP+ <=> DTDP-4-dehydro-6-deoxy-L-mannose + H+ + NADPH  (cytosol)
   Genes: WP_014904901.1

ATP-driven transport
1. L-threonine transport via ABC system
   ATP [cytosol] + H2O [cytosol] + L-Threonine [extracellular space] => ADP [cytosol] + H+ [cytosol] + Phosphate [cytosol] + L-Threonine [cytosol]
   Genes: WP_014904821.1 and WP_014905348.1 and WP_014905349.1 and WP_014905350.1 and WP_014905351.1

Aminosugar metabolism
1. UDP-N-acetyl-D-glucosamine 2-epimerase (Hydrolysis), EC 5.1.3.7
   H2O + UDP-N-acetyl-D-glucosamine => N-Acetyl-D-mannosamine + H+ + UDP  (cytosol)
   Genes: WP_014905050.1 or WP_042334175.1 or WP_085931690.1

UREA CYCLE
1. Urease, EC 3.5.1.5
   2 H+ + H2O + Urea => CO2 + 2 Ammonium  (cytosol)